Pathway: Bacterial secretion system - Sulfurifustis variabilis
KEGG pathway sva03070
Organism: Sulfurifustis variabilis (Prokaryotes > Bacteria > other Gammaproteobacteria > Sulfurifustis)
Derived from the reference map by orthology, which does not show that the pathway is active here.
Class: Environmental Information Processing > Membrane transport

Genes
- SVA_1641: general secretion pathway protein C [K02452]
- SVA_1639: general secretion pathway protein E [K02454; EC 7.4.2.8]
- SVA_3531: general secretion pathway protein E [K02454; EC 7.4.2.8]
- SVA_0704: preprotein translocase subunit SecA [K03070; EC 7.4.2.8]
- SVA_0420: preprotein translocase subunit SecB [K03071]
- SVA_2112: preprotein translocase subunit SecD [K03072]
- SVA_3372: preprotein translocase subunit SecE [K03073]
- SVA_2111: preprotein translocase subunit SecF [K03074]
- SVA_2420: preprotein translocase subunit SecG [K03075]
- SVA_2088: signal recognition particle protein [K03106; EC 3.6.5.4]
- SVA_0483: fused signal recognition particle receptor [K03110]
- SVA_0669: sec-independent protein translocase protein TatA [K03116]
- SVA_0670: sec-independent protein translocase protein TatB [K03117]
- SVA_0671: sec-independent protein translocase protein TatC [K03118]
- SVA_2113: preprotein translocase subunit YajC [K03210]
- SVA_3911: YidC/Oxa1 family membrane protein insertase [K03217]
- SVA_2019: channel protein TolC [K12340]
- SVA_2243: outer membrane efflux protein [K12340]
- SVA_2247: channel protein TolC [K12340]
- SVA_2650: outer membrane efflux protein [K12340]
- SVA_3258: channel protein TolC [K12340]
- SVA_3798: type I secretion protein TolC [K12340]
